RNA biosynthesis > organelle machinery > RNA polymerase activities > plastid-encoded RNA polymerase (PEP) complex > regulatory co-factor components > FSD2-interacting component PRDA1
Triticum dicoccoides, MapMan bin assignment (PLAZA 5.0)

Identifier: 15.6.1.2.3.10
Parent bin: RNA biosynthesis > organelle machinery > RNA polymerase activities > plastid-encoded RNA polymerase (PEP) complex > regulatory co-factor components

Genes assigned to this bin (2):
- LOC119307558 (protein PEP-RELATED DEVELOPMENT ARRESTED 1 homolog, chloroplastic-like)
- TRIDC5AG009850
